L-leucine biosynthesis in Actinomyces urogenitalis DSM 15434

Class: Amino-acid biosynthesis. Proteins placed by automatic annotation (unreviewed entries).

Sub-pathway: L-leucine from 3-methyl-2-oxobutanoate
Step 1 of 4: 2-isopropylmalate synthase (EC 2.3.3.13). Genes: leuA (HMPREF0058_0260, C0W316)
  3-methyl-2-oxobutanoate + acetyl-CoA + H2O = (2S)-2-isopropylmalate + CoA + H(+) [RHEA:21524]
Step 2 of 4: 3-isopropylmalate dehydratase (EC 4.2.1.33). Genes: leuC (HMPREF0058_0154, C0W2R0), leuD (HMPREF0058_0155, C0W2R1)
  (2R,3S)-3-isopropylmalate = (2S)-2-isopropylmalate [RHEA:32287]
Step 3 of 4: 3-isopropylmalate dehydrogenase (EC 1.1.1.85). Genes: leuB (HMPREF0058_0008, C0W2B4)
  (2R,3S)-3-isopropylmalate + NAD(+) = 4-methyl-2-oxopentanoate + CO2 + NADH [RHEA:32271]
Step 4 of 4: branched-chain-amino-acid transaminase (EC 2.6.1.42). Genes: ilvE (HMPREF0058_0009, C0W2B5)
  L-valine + 2-oxoglutarate = 3-methyl-2-oxobutanoate + L-glutamate [RHEA:24813]
  L-leucine + 2-oxoglutarate = 4-methyl-2-oxopentanoate + L-glutamate [RHEA:18321]
  L-isoleucine + 2-oxoglutarate = (S)-3-methyl-2-oxopentanoate + L-glutamate [RHEA:24801]
